Organism: Triticum dicoccoides
Source: MapMan bin assignment (PLAZA 5.0)

Genes assigned to this bin (2):
- LOC119274862 (sphingosine-1-phosphate lyase-like)
- LOC119267050 (sphingosine-1-phosphate lyase)

MapMan bin: Lipid metabolism > lipid degradation > sphingolipid degradation > sphingosine-1-phosphate lyase
Identifier: 5.7.5.4
Parent bin: Lipid metabolism > lipid degradation > sphingolipid degradation
